Ubiquitin mediated proteolysis - Lagenorhynchus albirostris (white-beaked dolphin)
KEGG pathway lalb04120
Organism: Lagenorhynchus albirostris (white-beaked dolphin) (Eukaryotes > Animals > Mammals > Artiodactyla)
Genes are placed on KEGG's reference pathway by orthology. The organism may not use every step.
Class: Genetic Information Processing > Folding, sorting and degradation

[Genes]
* CDC34 (132517859): ubiquitin-conjugating enzyme E2 R [K02207; EC 2.3.2.23]
* UBE2R2 (132523726): ubiquitin-conjugating enzyme E2 R [K02207; EC 2.3.2.23]
* UBA52 (132517493): ubiquitin-large subunit ribosomal protein L40e [K02927]
* 132524181: ubiquitin-ribosomal protein eS31 fusion protein-like [K02977]
* TRAF6 (132525849): TNF receptor-associated factor 6 [K03175; EC 2.3.2.27]
* UBA1 (132512993): ubiquitin-activating enzyme E1 [K03178; EC 6.2.1.45]
* 132524308: cullin 1 [K03347]
* CUL1 (132524488): cullin 1 [K03347]
* ANAPC1 (132531375): anaphase-promoting complex subunit 1 [K03348]
* ANAPC2 (132523156): anaphase-promoting complex subunit 2 [K03349]
* CDC27 (132511216): (RefSeq) cell division cycle protein 27 homolog isoform X1 [K03350]
* ANAPC4 (132519918): anaphase-promoting complex subunit 4 [K03351]
* ANAPC5 (132504100): anaphase-promoting complex subunit 5 [K03352]
* CDC16 (132508607): (RefSeq) cell division cycle protein 16 homolog isoform X1 [K03353]
* ANAPC7 (132532302): anaphase-promoting complex subunit 7 [K03354]
* CDC23 (132518266): anaphase-promoting complex subunit 8 [K03355]
* ANAPC10 (132519692): anaphase-promoting complex subunit 10 [K03357]
* 132524319: anaphase-promoting complex subunit 10 [K03357]
* 132507197: anaphase-promoting complex subunit 11 [K03358]
* ANAPC11 (132511142): anaphase-promoting complex subunit 11 [K03358]
* CDC26 (132522783): anaphase-promoting complex subunit 12 [K03359]
* BTRC (132506838): F-box and WD-40 domain protein 1/11 [K03362]
* FBXW11 (132517285): F-box and WD-40 domain protein 1/11 [K03362]
* CDC20 (132514863): cell division cycle 20, cofactor of APC complex [K03363]
* FZR1 (132517785): cell division cycle 20-like protein 1, cofactor of APC complex [K03364]
* RBX1 (132528701): E3 ubiquitin-protein ligase RBX1 [K03868; EC 2.3.2.32]
* 132529924: E3 ubiquitin-protein ligase RBX1 [K03868; EC 2.3.2.32]
* CUL3 (132522042): cullin 3 [K03869]
* CUL2 (132526592): cullin 2 [K03870]
* VHL (132527826): von Hippel-Lindau disease tumor supressor [K03871]
* 132529859: von Hippel-Lindau disease tumor supressor [K03871]
* ELOC (132507764): elongin-C [K03872]
* ELOB (132505379): elongin-B [K03873]
* 132516107: elongin-B-like [K03873]
* SKP2 (132518008): F-box and leucine-rich repeat protein 1 (S-phase kinase-associated protein 2) [K03875]
* MAP3K1 (132516828): mitogen-activated protein kinase kinase kinase 1 [K04416; EC 2.7.11.25]
* SIAH1 (132510404): E3 ubiquitin-protein ligase SIAH1 [K04506; EC 2.3.2.27]
* UBE2L3 (132503940): ubiquitin-conjugating enzyme E2 L3 [K04552; EC 2.3.2.23]
* UBE2L6 (132525787): ubiquitin/ISG15-conjugating enzyme E2 L6 [K04553; EC 2.3.2.23]
* UBE2J2 (132515350): ubiquitin-conjugating enzyme E2 J2 [K04554; EC 2.3.2.23]
* UBE2G2 (132521386): ubiquitin-conjugating enzyme E2 G2 [K04555; EC 2.3.2.23]
* 132530597: parkin [K04556; EC 2.3.2.31]
* UBE2K (132519893): ubiquitin-conjugating enzyme (huntingtin interacting protein 2) [K04649; EC 2.3.2.23]
* SMURF1 (132506004): E3 ubiquitin ligase SMURF1/2 [K04678; EC 2.3.2.26]
* SMURF2 (132510915): E3 ubiquitin ligase SMURF1/2 [K04678; EC 2.3.2.26]
* SOCS1 (132505458): suppressor of cytokine signaling 1 [K04694]
* SOCS3 (132510856): suppressor of cytokine signaling 3 [K04696]
* PIAS1 (132522408): E3 SUMO-protein ligase PIAS1 [K04706; EC 2.3.2.-]
* CBL (132525422): E3 ubiquitin-protein ligase CBL [K04707; EC 2.3.2.27]
* XIAP (132514066): E3 ubiquitin-protein ligase XIAP [K04725; EC 2.3.2.27]
* WWP2 (132509381): NEDD4-like E3 ubiquitin-protein ligase WWP2 [K05630; EC 2.3.2.26]
* ITCH (132505149): E3 ubiquitin-protein ligase Itchy [K05632; EC 2.3.2.26]
* WWP1 (132508430): NEDD4-like E3 ubiquitin-protein ligase WWP1 [K05633; EC 2.3.2.26]
* MDM2 (132529133): E3 ubiquitin-protein ligase Mdm2 [K06643; EC 2.3.2.27]
* UBE2C (132505004): ubiquitin-conjugating enzyme E2 C [K06688; EC 2.3.2.23]
* UBE2D1 (132507028): ubiquitin-conjugating enzyme E2 D [K06689; EC 2.3.2.23]
* 132513264: ubiquitin-conjugating enzyme E2 D [K06689; EC 2.3.2.23]
* 132513982: ubiquitin-conjugating enzyme E2 D [K06689; EC 2.3.2.23]
* UBE2D2 (132517112): ubiquitin-conjugating enzyme E2 D [K06689; EC 2.3.2.23]
* UBE2D3 (132519673): ubiquitin-conjugating enzyme E2 D [K06689; EC 2.3.2.23]
* 132524899: ubiquitin-conjugating enzyme E2 D [K06689; EC 2.3.2.23]
* RHOBTB1 (132507615): Rho-related BTB domain-containing protein 1/2 [K07868]
* RHOBTB2 (132523862): Rho-related BTB domain-containing protein 1/2 [K07868]
* MID1 (132512864): midline 1 [K08285; EC 2.3.2.27]
* UBB (132510990): ubiquitin B/C [K08770]
* UBC (132532275): ubiquitin B/C [K08770]
* STUB1 (132505143): STIP1 homology and U-box containing protein 1 [K09561; EC 2.3.2.27]
* PML (132523095): E3 SUMO-protein ligase PML [K10054; EC 2.3.2.-]
* FBXO2 (132516376): F-box protein 2 [K10099]
* DDB2 (132525814): DNA damage-binding protein 2 [K10140]
* COP1 (132510687): E3 ubiquitin-protein ligase RFWD2 [K10143; EC 2.3.2.27]
* RCHY1 (132519783): RING finger and CHY zinc finger domain-containing protein 1 [K10144; EC 2.3.2.27]
* 132530344: RING finger and CHY zinc finger domain-containing protein 1 [K10144; EC 2.3.2.27]
* FBXW7 (132519710): F-box and WD-40 domain protein 7 [K10260]
* FBXW8 (132504501): F-box and WD-40 domain protein 8 [K10264]
* KLHL13 (132513352): kelch-like protein 9/13 [K10447]
* KLHL9 (132523682): kelch-like protein 9/13 [K10447]
* KEAP1 (132517631): kelch-like protein 19 [K10456]
* ERCC8 (132518080): DNA excision repair protein ERCC-8 [K10570]
* 132518092: de-etiolated-1 [K10571]
* DET1 (132524365): de-etiolated-1 [K10571]
* UBE2A (132513476): ubiquitin-conjugating enzyme E2 A [K10573; EC 2.3.2.23]
* 132511212: ubiquitin-conjugating enzyme E2 B [K10574; EC 2.3.2.23]
* UBE2B (132517066): ubiquitin-conjugating enzyme E2 B [K10574; EC 2.3.2.23]
* UBE2G1 (132511489): ubiquitin-conjugating enzyme E2 G1 [K10575; EC 2.3.2.23]
* 132520327: ubiquitin-conjugating enzyme E2 G1 [K10575; EC 2.3.2.23]
* UBE2H (132524569): ubiquitin-conjugating enzyme E2 H [K10576; EC 2.3.2.23]
* UBE2I (132504726): ubiquitin-conjugating enzyme E2 I [K10577]
* UBE2J1 (132530237): ubiquitin-conjugating enzyme E2 J1 [K10578; EC 2.3.2.23]
* UBE2M (132509656): ubiquitin-conjugating enzyme E2 M [K10579; EC 2.3.2.34]
* UBE2O (132510681): ubiquitin-conjugating enzyme E2 O [K10581; EC 2.3.2.24]
* UBE2Q1 (132513396): ubiquitin-conjugating enzyme E2 Q [K10582; EC 2.3.2.23]
* UBE2QL1 (132518796): ubiquitin-conjugating enzyme E2 Q [K10582; EC 2.3.2.23]
* UBE2Q2 (132523572): ubiquitin-conjugating enzyme E2 Q [K10582; EC 2.3.2.23]
* UBE2S (132509822): ubiquitin-conjugating enzyme E2 S [K10583; EC 2.3.2.23]
* UBE2U (132516144): ubiquitin-conjugating enzyme E2 U [K10584; EC 2.3.2.23]
* UBE2Z (132511870): ubiquitin-conjugating enzyme E2 Z [K10585; EC 2.3.2.23]
* BIRC6 (132531188): baculoviral IAP repeat-containing protein 6 (apollon) [K10586; EC 2.3.2.23]
* UBE3A (132523749): ubiquitin-protein ligase E3 A [K10587; EC 2.3.2.26]
* UBE3B (132532113): ubiquitin-protein ligase E3 B [K10588; EC 2.3.2.26]
* UBE3C (132524424): ubiquitin-protein ligase E3 C [K10589; EC 2.3.2.26]
* TRIP12 (132522028): E3 ubiquitin-protein ligase TRIP12 [K10590; EC 2.3.2.26]
* NEDD4 (132521129): E3 ubiquitin-protein ligase NEDD4 [K10591; EC 2.3.2.26]
* HUWE1 (132514113): E3 ubiquitin-protein ligase HUWE1 [K10592; EC 2.3.2.26]
* UBR5 (132508431): E3 ubiquitin-protein ligase EDD1 [K10593; EC 2.3.2.26]
* HERC2 (132522448): E3 ubiquitin-protein ligase HERC2 [K10595; EC 2.3.2.26]
* UBE4A (132526348): ubiquitin conjugation factor E4 A [K10596; EC 2.3.2.27]
* UBE4B (132515249): ubiquitin conjugation factor E4 B [K10597; EC 2.3.2.27]
* PPIL2 (132532359): peptidyl-prolyl cis-trans isomerase-like 2 [K10598; EC 5.2.1.8]
* PRPF19 (132525762): pre-mRNA-processing factor 19 [K10599; EC 2.3.2.27]
* UBOX5 (132506358): U-box domain-containing protein 5 [K10600; EC 2.3.2.27]
* SYVN1 (132525653): E3 ubiquitin-protein ligase synoviolin [K10601; EC 2.3.2.27]
* NHLRC1 (132528231): E3 ubiquitin-protein ligase NHLRC1 [K10602; EC 2.3.2.27]
* AIRE (132520340): autoimmune regulator [K10603]
* MGRN1 (132506159): E3 ubiquitin-protein ligase MGRN1 [K10604; EC 2.3.2.27]
* BRCA1 (132512024): (RefSeq) breast cancer type 1 susceptibility protein isoform X1 [K10605; EC 2.3.2.27]
* FANCL (132531311): E3 ubiquitin-protein ligase FANCL [K10606; EC 2.3.2.27]
* TRIM32 (132523406): tripartite motif-containing protein 32 [K10607; EC 2.3.2.27]
* TRIM37 (132511128): tripartite motif-containing protein 37 [K10608; EC 2.3.2.27]
* CUL4A (132508855): cullin 4 [K10609]
* CUL4B (132513003): cullin 4 [K10609]
* DDB1 (132525753): DNA damage-binding protein 1 [K10610]
* RNF7 (132520893): RING-box protein 2 [K10611]
* CUL5 (132526279): cullin 5 [K10612]
* CUL7 (132527348): cullin 7 [K10613]
* HERC3 (132519640): E3 ubiquitin-protein ligase HERC3 [K10614; EC 2.3.2.26]
* HERC4 (132507385): E3 ubiquitin-protein ligase HERC4 [K10615; EC 2.3.2.26]
* SAE1 (132509452): ubiquitin-like 1-activating enzyme E1 A [K10684; EC 6.2.1.45]
* UBA2 (132509604): ubiquitin-like 1-activating enzyme E1 B [K10685; EC 6.2.1.45]
* UBA3 (132526853): NEDD8-activating enzyme E1 [K10686; EC 6.2.1.64]
* UBE2W (132508343): ubiquitin-conjugating enzyme E2 W [K10688; EC 2.3.2.23, 2.3.2.25]
* UBA7 (132527001): ubiquitin-activating enzyme E1-like [K10698; EC 6.2.1.45]
* UBA6 (132519807): ubiquitin-activating enzyme E1-like protein 2 [K10699; EC 6.2.1.45]
* 132510210: anaphase-promoting complex subunit 13 [K12456]
* ANAPC13 (132520928): anaphase-promoting complex subunit 13 [K12456]
* NEDD4L (132504419): E3 ubiquitin-protein ligase NEDD4-like [K13305; EC 2.3.2.26]
* BIRC3 (132526255): baculoviral IAP repeat-containing protein 2/3 [K16060]
* BIRC2 (132526258): baculoviral IAP repeat-containing protein 2/3 [K16060]
* BIRC7 (132505543): baculoviral IAP repeat-containing protein 7/8 [K16061]
* PIAS2 (132504449): E3 SUMO-protein ligase PIAS2 [K16063; EC 2.3.2.-]
* PIAS3 (132514440): E3 SUMO-protein ligase PIAS3 [K16064; EC 2.3.2.-]
* PIAS4 (132517755): E3 SUMO-protein ligase PIAS4 [K16065; EC 2.3.2.27]
* UBE2E1 (132520824): ubiquitin-conjugating enzyme E2 E [K20217; EC 2.3.2.23]
* 132520827: ubiquitin-conjugating enzyme E2 E [K20217; EC 2.3.2.23]
* UBE2E3 (132522257): ubiquitin-conjugating enzyme E2 E [K20217; EC 2.3.2.23]
* CBLB (132521221): E3 ubiquitin-protein ligase CBL-B [K22517; EC 2.3.2.27]
* CBLC (132509697): E3 ubiquitin-protein ligase CBL-C [K22518; EC 2.3.2.27]
* ANAPC15 (132526087): anaphase-promoting complex subunit 15 [K25228]
* ANAPC16 (132507416): anaphase-promoting complex subunit 16 [K25229]
